One subsystem of EMBL GEMs Phormidesmis priestleyi ULC007, a genome-scale metabolic model of Phormidesmis priestleyi ULC007: 61 reactions and 1 gene.
The model file names no subsystems; reactions are grouped by the subsystem or pathway that their identifiers have in BiGG, VMH, KEGG or MetaCyc, so a group may be only a fragment of its pathway.

- (R)-Propane-1,2-diol [extracellular space] ⇌ (R)-Propane-1,2-diol [periplasm]. (R)-Propane-1,2-diol transport via diffusion (extracellular to periplasm), no gene assigned.
- L-alanine-D-glutamate-meso-2,6-diaminoheptanedioate [extracellular space] ⇌ L-alanine-D-glutamate-meso-2,6-diaminoheptanedioate [periplasm]. LalaDgluMdap (tripeptide) transport via diffusion (extracellular to periplasm), no gene assigned.
- L-alanine-D-glutamate-meso-2,6-diaminoheptanedioate-D-alanine [extracellular space] ⇌ L-alanine-D-glutamate-meso-2,6-diaminoheptanedioate-D-alanine [periplasm]. LalaDgluMdapDala (pentapeptide) transport via diffusion (extracellular to periplasm), no gene assigned.
- 5-Dehydro-D-gluconate [extracellular space] ⇌ 5-Dehydro-D-gluconate [periplasm]. 5-Dehydro-D-gluconate transport via diffusion (extracellular to periplasm), no gene assigned.
- Acetate [extracellular space] ⇌ Acetate [periplasm]. Acetate transport via diffusion (extracellular to periplasm), encoded by WP_073074376.1.
- L-Alanine [extracellular space] ⇌ L-Alanine [periplasm]. L-alanine transport via diffusion (extracellular to periplasm), no gene assigned.
- N-Acetyl-D-glucosamine(anhydrous)N-Acetylmuramic acid [extracellular space] ⇌ N-Acetyl-D-glucosamine(anhydrous)N-Acetylmuramic acid [periplasm]. GlcNAc-anhMurNAc transport via diffusion (extracellular to periplasm), no gene assigned.
- L-Aspartate [extracellular space] ⇌ L-Aspartate [periplasm]. L-aspartate transport via diffusion (extracellular to periplasm), no gene assigned.
- Butyrate (n-C4:0) [extracellular space] ⇌ Butyrate (n-C4:0) [periplasm]. Butyrate transport via diffusion (extracellular to periplasm), encoded by WP_073074376.1.
- Calcium [extracellular space] ⇌ Calcium [periplasm]. Calcium (Ca+2) transport via diffusion (extracellular to periplasm) (EC 3.6.3.8), encoded by WP_073074376.1.
- Cadmium [extracellular space] ⇌ Cadmium [periplasm]. Cadmium (Cd+2) transport via diffusion (extracellular to periplasm), encoded by WP_073074376.1.
- Chloride [extracellular space] ⇌ Chloride [periplasm]. Chloride (Cl-1) transport via diffusion (extracellular to periplasm), encoded by WP_073074376.1.
- CO2 [extracellular space] ⇌ CO2 [periplasm]. CO2 transport via diffusion (extracellular to periplasm), encoded by WP_073074376.1.
- Co2+ [extracellular space] ⇌ Co2+ [periplasm]. Cobalt (Co+2) transport via diffusion (extracellular to periplasm), encoded by WP_073074376.1.
- Cu2+ [extracellular space] ⇌ Cu2+ [periplasm]. Copper (Cu+2) transport via diffusion (extracellular to periplasm), encoded by WP_073074376.1.
- Ethanol [extracellular space] ⇌ Ethanol [periplasm]. Ethanol transport via diffusion (extracellular to periplasm), encoded by WP_073074376.1.
- Fe2+ [extracellular space] ⇌ Fe2+ [periplasm]. Iron (II) transport via diffusion (extracellular to periplasm), encoded by WP_073074376.1.
- Fe3+ [extracellular space] ⇌ Fe3+ [periplasm]. Iron (III) transport via diffusion (extracellular to periplasm), encoded by WP_073074376.1.
- Formamide [extracellular space] ⇌ Formamide [periplasm]. Formamide transport via diffusion extracellular to periplasm, no gene assigned.
- Formate [extracellular space] ⇌ Formate [periplasm]. Formate transport via diffusion (extracellular to periplasm), encoded by WP_073074376.1.
- D-Glucose 1-phosphate [extracellular space] ⇌ D-Glucose 1-phosphate [periplasm]. D-glucose 1-phosphate transport via diffusion, no gene assigned.
- Alpha-D-Galactose 1-phosphate [extracellular space] ⇌ Alpha-D-Galactose 1-phosphate [periplasm]. D-galactose 1-phosphate transport via diffusion (extracellular to periplasm), no gene assigned.
- D-Glucose [extracellular space] ⇌ D-Glucose [periplasm]. Glucose transport via diffusion (extracellular to periplasm), no gene assigned.
- D-Glucuronate [extracellular space] ⇌ D-Glucuronate [periplasm]. D-glucuronat transport via diffusion (extracellular to periplasm), encoded by WP_073074376.1.
- L-Glutamine [extracellular space] ⇌ L-Glutamine [periplasm]. L-glutamine transport via diffusion (extracellular to periplasm), no gene assigned.
- L-Glutamate [extracellular space] ⇌ L-Glutamate [periplasm]. L-glutamate transport via diffusion (extracellular to periplasm), no gene assigned.
- Glycerol [extracellular space] ⇌ Glycerol [periplasm]. Glycerol transport via diffusion (extracellular to periplasm), encoded by WP_073074376.1.
- Glycine [extracellular space] ⇌ Glycine [periplasm]. Glycine transport via diffusion (extracellular to periplasm), no gene assigned.
- H2O [extracellular space] ⇌ H2O [periplasm]. H2O transport via diffusion (extracellular to periplasm), encoded by WP_073074376.1 (can also be spontaneous).
- Hydrogen sulfide [extracellular space] ⇌ Hydrogen sulfide [periplasm]. H2s transport via diffusion (extracellular to periplasm), no gene assigned.
- H2 [extracellular space] ⇌ H2 [periplasm]. Hydrogen transport via diffusion (extracellular to periplasm), encoded by WP_073074376.1.
- L-Histidine [extracellular space] ⇌ L-Histidine [periplasm]. L-histidine transport via diffusion (extracellular to periplasm), no gene assigned.
- H+ [extracellular space] ⇌ H+ [periplasm]. Proton transport via diffusion (extracellular to periplasm), encoded by WP_073074376.1.
- Hypoxanthine [extracellular space] ⇌ Hypoxanthine [periplasm]. Hypoxanthine transport via diffusion (extracellular to periplasm), encoded by WP_073074376.1.
- L-Isoleucine [extracellular space] ⇌ L-Isoleucine [periplasm]. L-isoleucine transport via diffusion (extracellular to periplasm), encoded by WP_073074376.1.
- Potassium [extracellular space] ⇌ Potassium [periplasm]. Potassium transport via diffusion (extracellular to periplasm), encoded by WP_073074376.1.
- L-Leucine [extracellular space] ⇌ L-Leucine [periplasm]. L-leucine transport via diffusion (extracellular to periplasm), encoded by WP_073074376.1.
- L-Lysine [extracellular space] ⇌ L-Lysine [periplasm]. L-lysine transport via diffusion (extracellular to periplasm), encoded by WP_073074376.1.
- Melibiose [extracellular space] ⇌ Melibiose [periplasm]. Melibiose transport via diffusion (extracellular to periplasm), no gene assigned.
- Methanol [extracellular space] ⇌ Methanol [periplasm]. Methanol transport via diffusion (extracellular to periplasm), encoded by WP_073074376.1.
- L-Methionine [extracellular space] ⇌ L-Methionine [periplasm]. L-methionine transport via diffusion (extracellular to periplasm), no gene assigned.
- Magnesium [extracellular space] ⇌ Magnesium [periplasm]. Magnesium (Mg+2) transport via diffusion (extracellular to periplasm), encoded by WP_073074376.1.
- Mn2+ [extracellular space] ⇌ Mn2+ [periplasm]. Manganese (Mn+2) transport via diffusion (extracellular to periplasm), encoded by WP_073074376.1.
- Molybdate [extracellular space] ⇌ Molybdate [periplasm]. Molybdate transport via diffusion (extracellular to periplasm), encoded by WP_073074376.1.
- Sodium [extracellular space] ⇌ Sodium [periplasm]. Sodium transport via diffusion (extracellular to periplasm), encoded by WP_073074376.1.
- Ammonium [extracellular space] ⇌ Ammonium [periplasm]. Ammonia transport via diffusion (extracellular to periplasm), encoded by WP_073074376.1 (can also be spontaneous).
- Nickel [extracellular space] ⇌ Nickel [periplasm]. Nickel transport via diffusion (extracellular to periplasm), encoded by WP_073074376.1.
- Nitrite [extracellular space] ⇌ Nitrite [periplasm]. Nitrite transport via diffusion (extracellular to periplasm), encoded by WP_073074376.1.
- Nitrate [extracellular space] ⇌ Nitrate [periplasm]. Nitrate transport via diffusion (extracellular to periplasm), encoded by WP_073074376.1.
- Ornithine [extracellular space] ⇌ Ornithine [periplasm]. Ornithine transport via diffusion (extracellular to periplasm), no gene assigned.
- Phosphate [extracellular space] ⇌ Phosphate [periplasm]. Phosphate transport via diffusion (extracellular to periplasm), encoded by WP_073074376.1.
- Propionate (n-C3:0) [extracellular space] ⇌ Propionate (n-C3:0) [periplasm]. Propionate transport via diffusion, encoded by WP_073074376.1.
- L-Proline [extracellular space] ⇌ L-Proline [periplasm]. L-proline transport via diffusion (extracellular to periplasm), no gene assigned.
- Putrescine [extracellular space] ⇌ Putrescine [periplasm]. Putrescine transport via diffusion (extracellular to periplasm), no gene assigned.
- Pyruvate [extracellular space] ⇌ Pyruvate [periplasm]. Pyruvate transport via diffusion (extracellular to periplasm), encoded by WP_073074376.1.
- D-Ribose [extracellular space] ⇌ D-Ribose [periplasm]. Ribose transport via diffusion (extracellular to periplasm), no gene assigned.
- L-Serine [extracellular space] ⇌ L-Serine [periplasm]. L-serine transport via diffusion (extracellular to periplasm), no gene assigned.
- Sulfite [extracellular space] ⇌ Sulfite [periplasm]. Sulfite transport via diffusion (extracellular to periplasm), encoded by WP_073074376.1.
- Sulfate [extracellular space] ⇌ Sulfate [periplasm]. Sulfate transport via diffusion (extracellular to periplasm), encoded by WP_073074376.1.
- L-Valine [extracellular space] ⇌ L-Valine [periplasm]. L-valine transport via diffusion (extracellular to periplasm), encoded by WP_073074376.1.
- Zinc [extracellular space] ⇌ Zinc [periplasm]. Zinc (Zn+2) transport via diffusion (extracellular to periplasm), encoded by WP_073074376.1.

Subsystem: Transport, Outer Membrane Porin